L-serine biosynthesis in Serpentinicella alkaliphila

Class: Amino-acid biosynthesis. Proteins placed by automatic annotation (unreviewed entries).

Sub-pathway: L-serine from 3-phospho-D-glycerate
Step 1 of 3: phosphoglycerate dehydrogenase (EC 1.1.1.95); 2-oxoglutarate reductase (EC 1.1.1.399). Genes: EDD79_100390 (A0A4V2T4V3)
  (2R)-3-phosphoglycerate + NAD(+) = 3-phosphooxypyruvate + NADH + H(+) [RHEA:12641]
  (R)-2-hydroxyglutarate + NAD(+) = 2-oxoglutarate + NADH + H(+) [RHEA:49612]
